Siroheme biosynthesis in Pararcticibacter amylolyticus

Class: Porphyrin-containing compound metabolism. Proteins placed by automatic annotation (unreviewed entries).

Sub-pathway: sirohydrochlorin from precorrin-2
Step 1 of 1: precorrin-2 dehydrogenase (EC 1.3.1.76). Genes: DDR33_16970 (A0A2U2PDG9)
  precorrin-2 + NAD(+) = sirohydrochlorin + NADH + 2 H(+) [RHEA:15613]
